EMBL GEMs Caviibacter abscessus CCUG 39713: Threonine and Lysine Metabolism
Organism: Caviibacter abscessus CCUG 39713
8 reactions and 6 genes.
The model file names no subsystems; reactions are grouped by the subsystem or pathway that their identifiers have in BiGG, VMH, KEGG or MetaCyc, so a group may be only a fragment of its pathway.

- L-Aspartate 4-semialdehyde + NADP+ + Phosphate ⇌ 4-Phospho-L-aspartate + H+ + NADPH in the cytosol. Aspartate-semialdehyde dehydrogenase (EC 1.2.1.11), encoded by WP_068268510.1.
- L-Aspartate + ATP ⇌ 4-Phospho-L-aspartate + ADP in the cytosol. Aspartate kinase (EC 2.7.2.4), encoded by WP_068268507.1.
- L-Aspartate 4-semialdehyde + Pyruvate → 2,3-Dihydrodipicolinate + H+ + 2 H2O in the cytosol. Dihydrodipicolinate synthase, encoded by WP_068268508.1.
- 2,3-Dihydrodipicolinate + H+ + NADPH → NADP+ + 2,3,4,5-Tetrahydrodipicolinate in the cytosol. Dihydrodipicolinate reductase (NADPH) (EC 1.3.1.26), encoded by WP_068268649.1.
- H2O + Succinyl-CoA + 2,3,4,5-Tetrahydrodipicolinate → CoA + N-Succinyl-2-L-amino-6-oxoheptanedioate in the cytosol. Tetrahydrodipicolinate succinylase (EC 2.3.1.117), encoded by WP_068268648.1.
- 2-Oxoglutarate + N-Succinyl-LL-2,6-diaminoheptanedioate ⇌ L-Glutamate + N-Succinyl-2-L-amino-6-oxoheptanedioate in the cytosol. Succinyldiaminopimelate transaminase (EC 2.6.1.17), no gene assigned.
- H2O + N-Succinyl-LL-2,6-diaminoheptanedioate → LL-2,6-Diaminoheptanedioate + Succinate in the cytosol. Succinyl-diaminopimelate desuccinylase (EC 3.5.1.18), no gene assigned.
- LL-2,6-Diaminoheptanedioate ⇌ Meso-2,6-Diaminoheptanedioate in the cytosol. Diaminopimelate epimerase (EC 5.1.1.7), encoded by WP_068268509.1.

Genes: WP_068268510.1, WP_068268507.1, WP_068268509.1, WP_068268649.1, WP_068268508.1, WP_068268648.1